Dimethylallyl diphosphate biosynthesis in Francisella frigiditurris

Class: Isoprenoid biosynthesis. Proteins placed by automatic annotation (unreviewed entries).

Sub-pathway: dimethylallyl diphosphate from (2E)-4-hydroxy-3-methylbutenyl diphosphate
Step 1 of 1: 4-hydroxy-3-methylbut-2-enyl diphosphate reductase (EC 1.17.7.4). Genes: ispH (KX01_98, A0A1J0KW33)
  dimethylallyl diphosphate + 2 oxidized [2Fe-2S]-[ferredoxin] + H2O = (2E)-4-hydroxy-3-methylbut-2-enyl diphosphate + 2 reduced [2Fe-2S]-[ferredoxin] + 2 H(+) [RHEA:24825]
  isopentenyl diphosphate + 2 oxidized [2Fe-2S]-[ferredoxin] + H2O = (2E)-4-hydroxy-3-methylbut-2-enyl diphosphate + 2 reduced [2Fe-2S]-[ferredoxin] + 2 H(+) [RHEA:24488]
